Carbohydrate-active enzymes of one genome, by CAZy family (locus or protein name [GenBank protein]).
Glycoside Hydrolases (GH) in 39 proteins; GlycosylTransferases (GT) in 33 proteins; Polysaccharide Lyases (PL) in 1 proteins; Carbohydrate Esterases (CE) in 3 proteins; Carbohydrate-Binding Modules (CBM) in 7 proteins

GH1
  OGL96_05185 [UYI61087.1]
  OGL96_09855 [UYI59166.1]
  OGL96_15360 [UYI60175.1]
  OGL96_01355 [UYI60390.1]
  OGL96_06105 [UYI61258.1]
  OGL96_04815 [UYI61018.1]
GH3
  OGL96_13770 [UYI59885.1]
GH4
  OGL96_15470 [UYI60196.1]
GH13
  OGL96_06935 [UYI61407.1]
  OGL96_06545 [UYI61621.1]
  OGL96_15425 [UYI60187.1]
  OGL96_14715 (TreC) [UYI60059.1]
  OGL96_11675 [UYI59486.1]
  OGL96_02100 [UYI60522.1]
GH20
  OGL96_11470 [UYI59447.1]
GH25
  OGL96_01645 [UYI60439.1]
  OGL96_07140 [UYI61446.1]
GH25+CBM50
  OGL96_02535 [UYI60606.1]
  OGL96_06470 [UYI61323.1]
GH25+CBM50+CBM50
  OGL96_09685 [UYI59135.1]
GH29
  OGL96_01210 [UYI60361.1]
  OGL96_05375 [UYI61122.1]
  OGL96_15330 [UYI60169.1]
GH31
  OGL96_06535 [UYI61336.1]
GH32
  OGL96_03245 [UYI60724.1]
  OGL96_06945 [UYI61409.1]
GH35
  OGL96_11445 [UYI59442.1]
GH36
  OGL96_01815 [UYI60469.1]
  OGL96_03130 [UYI60704.1]
GH38
  OGL96_15375 [UYI60178.1]
GH65
  OGL96_02090 [UYI60520.1]
GH73
  OGL96_09910 [UYI59177.1]
GH125
  OGL96_15370 [UYI60177.1]
GH170
  OGL96_03110 [UYI60700.1]
  OGL96_00615 [UYI60250.1]
GHnc
  OGL96_11775 [UYI59504.1]
  OGL96_10770 [UYI59334.1]
GT2
  OGL96_09880 [UYI59171.1]
  OGL96_15450 [UYI60192.1]
  OGL96_12940 [UYI59724.1]
  OGL96_13805 [UYI59892.1]
  OGL96_01565 [UYI60424.1]
  OGL96_07160 [UYI61449.1]
  OGL96_13600 [UYI59852.1]
  OGL96_07180 [UYI61453.1]
GT4
  OGL96_00450 [UYI60224.1]
  OGL96_09460 [UYI59092.1]
  OGL96_09450 [UYI59090.1]
  OGL96_00820 [UYI60288.1]
  OGL96_02525 [UYI60604.1]
  OGL96_10585 [UYI59302.1]
  OGL96_07150 (fragment) [UYI61448.1]
  OGL96_09990 [UYI59193.1]
  OGL96_00445 [UYI60223.1]
  OGL96_02520 [UYI60603.1]
  OGL96_10580 [UYI59301.1]
  OGL96_09465 [UYI59093.1]
GT5
  OGL96_11665 (GlgA) [UYI59484.1]
GT8
  OGL96_01830 [UYI60472.1]
  OGL96_01825 [UYI60471.1]
GT28
  OGL96_08150 (MurG) [UYI58837.1]
GT35
  OGL96_11670 [UYI59485.1]
GT51
  OGL96_09155 [UYI59033.1]
  OGL96_04475 [UYI60956.1]
  OGL96_14285 [UYI59982.1]
GT111
  OGL96_10575 [UYI59300.1]
GT113
  OGL96_10590 [UYI59303.1]
GT119
  OGL96_10190 [UYI59231.1]
  OGL96_08350 [UYI61627.1]
GT131
  OGL96_10595 [UYI59304.1]
PL8
  OGL96_15480 [UYI60198.1]
CE4
  OGL96_05025 [UYI61056.1]
CE9
  OGL96_05325 (NagA) [UYI61113.1]
  OGL96_11450 (NagA) [UYI59443.1]
CBM34+GH13
  OGL96_02095 [UYI60521.1]
CBM48+GH13
  OGL96_11650 (GlgB) [UYI59481.1]
CBM50
  OGL96_08630 [UYI58930.1]
  OGL96_05690 [UYI61180.1]

Name of this entry: Lacticaseibacillus paracasei NG-LCU-ST2.